# Rab1A
Organism: Rattus norvegicus (translated from human by orthology)
Evidence: text mining, prediction, high-throughput screens or automatic expansion of pathway diagrams; not curated as such by hand
Identifier: Q6NYB7
Protein name: Ras-related protein Rab-1A

Text-mined or predicted regulation:
Transcription factors without a cited paper, each regulates transcription of Rab1A: A0A8I5ZMQ8, Ets1, Fos, Foxa1, Foxp1, Gata2, Hnf4a, Spi1, Tal1 [PAZAR, DoRothEA confidence D]; Egr1 [JASPAR, PAZAR, DoRothEA confidence C]